One subsystem of EMBL GEMs Leptonema illini DSM 21528, a genome-scale metabolic model of Leptonema illini DSM 21528: 19 reactions and 24 genes.
The model file names no subsystems; reactions are grouped by the subsystem or pathway that their identifiers have in BiGG, VMH, KEGG or MetaCyc, so a group may be only a fragment of its pathway.

- D-Erythrose 4-phosphate + H2O + Phosphoenolpyruvate → 2-Dehydro-3-deoxy-D-arabino-heptonate 7-phosphate + Phosphate in the cytosol. 3-deoxy-D-arabino-heptulosonate 7-phosphate synthetase (EC 2.5.1.54), encoded by WP_002769724.1 or WP_002770794.1.
- 2-Dehydro-3-deoxy-D-arabino-heptonate 7-phosphate → 3-Dehydroquinate + Phosphate in the cytosol. 3-dehydroquinate synthase (EC 4.2.3.4), encoded by WP_078123292.1.
- 3-Dehydroquinate → 3-Dehydroshikimate + H2O in the cytosol. 3-dehydroquinate dehydratase, irreversible (EC 4.2.1.10), encoded by WP_002770287.1 or WP_002771852.1.
- 3-Dehydroshikimate + H+ + NADPH ⇌ NADP+ + Shikimate in the cytosol. Shikimate dehydrogenase (EC 1.1.1.282), encoded by WP_052608224.1.
- ATP + Shikimate → ADP + H+ + Shikimate 5-phosphate in the cytosol. Shikimate kinase (EC 2.7.1.71), encoded by WP_078123232.1.
- Phosphoenolpyruvate + Shikimate 5-phosphate ⇌ 5-O-(1-Carboxyvinyl)-3-phosphoshikimate + Phosphate in the cytosol. 3-phosphoshikimate 1-carboxyvinyltransferase (EC 2.5.1.19), encoded by WP_002769305.1.
- 5-O-(1-Carboxyvinyl)-3-phosphoshikimate → Chorismate + Phosphate in the cytosol. Chorismate synthase (EC 4.2.3.5), encoded by WP_002775483.1.
- Chorismate + L-Glutamine → Anthranilate + L-Glutamate + H+ + Pyruvate in the cytosol. Anthranilate synthase (EC 4.1.3.27), encoded by WP_002771084.1 or WP_002775459.1 or (WP_002771084.1 and WP_002771086.1).
- Anthranilate + 5-Phospho-alpha-D-ribose 1-diphosphate → Diphosphate + N-(5-Phospho-D-ribosyl)anthranilate in the cytosol. Anthranilate phosphoribosyltransferase (EC 2.4.2.18), encoded by WP_002771084.1 or WP_002775459.1.
- N-(5-Phospho-D-ribosyl)anthranilate → 1-(2-Carboxyphenylamino)-1-deoxy-D-ribulose 5-phosphate in the cytosol. Phosphoribosylanthranilate isomerase (irreversible) (EC 5.3.1.24), encoded by WP_002769978.1 or WP_002770319.1.
- 1-(2-Carboxyphenylamino)-1-deoxy-D-ribulose 5-phosphate + H+ → C'-(3-Indolyl)-glycerol 3-phosphate + CO2 + H2O in the cytosol. Indole-3-glycerol-phosphate synthase (EC 4.1.1.48), encoded by WP_002769978.1 or WP_002770319.1.
- C'-(3-Indolyl)-glycerol 3-phosphate + L-Serine → Glyceraldehyde 3-phosphate + H2O + L-Tryptophan in the cytosol. Tryptophan synthase (indoleglycerol phosphate) (EC 4.2.1.20), encoded by (WP_002768940.1 and WP_002770984.1) or (WP_002770984.1 and WP_002772419.1).
- C'-(3-Indolyl)-glycerol 3-phosphate → Glyceraldehyde 3-phosphate + Indole in the cytosol. Tryptophan synthase (indoleglycerol phosphate) (EC 4.2.1.20), encoded by WP_002770984.1.
- Indole + L-Serine → H2O + L-Tryptophan in the cytosol. Tryptophan synthase (indole) (EC 4.2.1.20), encoded by WP_002768940.1 or WP_002772419.1.
- 2-Oxoglutarate + L-Phenylalanine ⇌ L-Glutamate + Phenylpyruvate in the cytosol. Phenylalanine transaminase (EC 2.6.1.9), encoded by WP_002769828.1 or WP_002771821.1 or WP_002773343.1 or WP_002774441.1 or WP_002775773.1.
- 2-Oxoglutarate + L-Tyrosine ⇌ 3-(4-Hydroxyphenyl)pyruvate + L-Glutamate in the cytosol. Tyrosine transaminase (EC 2.6.1.1, 2.6.1.5, 2.6.1.57), encoded by WP_002769828.1 or WP_002771821.1 or WP_002774441.1 or WP_002775773.1.
- Chorismate → Prephenate in the cytosol. Chorismate mutase (EC 5.4.99.5), encoded by WP_002772382.1.
- NAD+ + Prephenate → 3-(4-Hydroxyphenyl)pyruvate + CO2 + NADH in the cytosol. Prephenate dehydrogenase (EC 1.3.1.12), encoded by WP_052608281.1.
- H+ + Prephenate → CO2 + H2O + Phenylpyruvate in the cytosol. Prephenate dehydratase (EC 4.2.1.91), encoded by WP_002772382.1.

Subsystem: Tyrosine, Tryptophan, and Phenylalanine Metabolism